# Xylene degradation - Dietzia sp. JS16-p6b
KEGG pathway diz00622
Organism: Dietzia sp. JS16-p6b (Prokaryotes > Bacteria > Actinomycetota > Dietzia)
Derived from the reference map by orthology, which does not show that the pathway is active here.
Class: Metabolism > Xenobiotics biodegradation and metabolism

## Reactions
- 2-Hydroxy-2,4-pentadienoate => 4-Hydroxy-2-oxopentanoate. 2-Hydroxy-2,4-pentadienoate + H2O <=> 4-Hydroxy-2-oxopentanoate (R02601, EC 4.2.1.80). Catalysed by 2-keto-4-pentenoate hydratase: CT688_03135, CT688_01885.
- 4-Hydroxy-2-oxopentanoate => Pyruvate + Acetaldehyde. Acetaldehyde + Pyruvate <=> 4-Hydroxy-2-oxopentanoate (R00750, EC 4.1.3.39). Catalysed by 4-hydroxy 2-oxovalerate aldolase: dmpG (CT688_03155), dmpG (CT688_01915).
- Acetaldehyde <=> Acetyl-CoA. Acetaldehyde + CoA + NAD+ <=> Acetyl-CoA + NADH + H+ (R00228, EC 1.2.1.10). Catalysed by acetaldehyde dehydrogenase: CT688_03150, CT688_01920.
- 2-Hydroxy-5-methyl-cis,cis-muconic semialdehyde => 2-Hydroxy-5-methyl-cis,cis-muconate. 2-Hydroxy-5-methyl-cis,cis-muconic semialdehyde + NAD+ + H2O <=> 2-Hydroxy-5-methyl-cis,cis-muconate + NADH + H+ (R05353, EC 1.2.1.85). Catalysed by aminomuconate-semialdehyde/2-hydroxymuconate-6-semialdehyde dehydrogenase: CT688_01910.
- 2-Hydroxy-5-methyl-cis,cis-muconate <=> 2-Oxo-5-methyl-cis-muconate (R05389, EC 5.3.2.6). Catalysed by 4-oxalocrotonate tautomerase: CT688_01895, CT688_06885.
- 2-Oxo-5-methyl-cis-muconate => 2-Hydroxy-cis-hex-2,4-dienoate. 2-Oxo-5-methyl-cis-muconate <=> 2-Hydroxy-cis-hex-2,4-dienoate + CO2 (R05374, EC 4.1.1.77). Catalysed by 2-oxo-3-hexenedioate decarboxylase: CT688_01890.
